A KEGG organism pathway
Organism: Scophthalmus maximus (turbot) (Eukaryotes > Animals > Fishes > other Teleostei)
Genes are placed on KEGG's reference pathway by orthology. The organism may not use every step.

Reactions
Succinate + Quinone => Fumarate + Hydroquinone. Quinone + Succinate <=> Hydroquinone + Fumarate (R02164, EC 1.3.5.1). Catalysed by succinate dehydrogenase (ubiquinone) flavoprotein subunit: sdha (118314373); succinate dehydrogenase (ubiquinone) iron-sulfur subunit: sdhb (118309278), 118316949; succinate dehydrogenase (ubiquinone) cytochrome b560 subunit: sdhc (118310494); succinate dehydrogenase (ubiquinone) membrane anchor subunit: sdhdb (118295090).
Ubiquinone + NADH + H+ => Ubiquinol + NAD+. Ubiquinone + NADH + H+ + 4 H+ <=> Ubiquinol + NAD+ + 4 H+ (R11945, EC 7.1.1.2). Catalysed by NADH-ubiquinone oxidoreductase chain 1: ND1 (8382072); NADH-ubiquinone oxidoreductase chain 2: ND2 (8382073); NADH-ubiquinone oxidoreductase chain 3: ND3 (8382079); NADH-ubiquinone oxidoreductase chain 4: ND4 (8382081); NADH-ubiquinone oxidoreductase chain 4L: ND4L (8382080); NADH-ubiquinone oxidoreductase chain 5: ND5 (8382082); NADH-ubiquinone oxidoreductase chain 6: ND6 (8382083); NADH dehydrogenase (ubiquinone) Fe-S protein 1: 118282800, ndufs1 (118300715); NADH dehydrogenase (ubiquinone) Fe-S protein 2: ndufs2 (118300820); NADH dehydrogenase (ubiquinone) Fe-S protein 3: ndufs3 (118302111); NADH dehydrogenase (ubiquinone) Fe-S protein 7: ndufs7 (118317791); NADH dehydrogenase (ubiquinone) Fe-S protein 8: ndufs8a (118312469), ndufs8b (118319016); NADH dehydrogenase (ubiquinone) flavoprotein 1: ndufv1 (118291692), 118310952; NADH dehydrogenase (ubiquinone) flavoprotein 2: ndufv2 (118311707).
Ubiquinone + Succinate <=> Ubiquinol + Fumarate (R13223, EC 1.3.5.1). Catalysed by succinate dehydrogenase (ubiquinone) flavoprotein subunit: sdha; succinate dehydrogenase (ubiquinone) iron-sulfur subunit: sdhb, 118316949.

Other genes on the map
uqcrfs1 (118302460): cytochrome b-c1 complex subunit Rieske, mitochondrial [K00411; EC 7.1.1.8]
118315370: cytochrome b-c1 complex subunit Rieske, mitochondrial [K00411; EC 7.1.1.8]
CYTB (8382084): ubiquinol-cytochrome c reductase cytochrome b subunit [K00412]
cyc1 (118308783): ubiquinol-cytochrome c reductase cytochrome c1 subunit [K00413]
uqcrc1 (118309502): cytochrome b-c1 complex subunit 1, mitochondrial isoform X1 [K00414]
uqcrc2b (118288134): cytochrome b-c1 complex subunit 2, mitochondrial isoform X1 [K00415]
118288832: cytochrome b-c1 complex subunit 2, mitochondrial [K00415]
uqcrb (118292216): ubiquinol-cytochrome c reductase subunit 7 [K00417]
uqcrq (118319047): ubiquinol-cytochrome c reductase subunit 8 [K00418]
uqcr10 (118285140): ubiquinol-cytochrome c reductase subunit 9 [K00419]
uqcr11 (118311427): ubiquinol-cytochrome c reductase subunit 10 [K00420]
ppa1b (118283419): inorganic pyrophosphatase [K01507; EC 3.6.1.1]
ppa1a (118287407): inorganic pyrophosphatase 2, mitochondrial [K01507; EC 3.6.1.1]
ppa2 (118313219): inorganic pyrophosphatase 2, mitochondrial isoform X4 [K01507; EC 3.6.1.1]
118290733: potassium-transporting ATPase alpha chain 1 [K01542; EC 7.2.2.19]
118302858: potassium-transporting ATPase subunit beta-like [K01543; EC 7.2.2.19]
ATP8 (8382076): F-type H+-transporting ATPase subunit 8 [K02125]
ATP6 (8382077): F-type H+-transporting ATPase subunit a [K02126]
atp5pb (118316459): F-type H+-transporting ATPase subunit b [K02127]
atp5mc1 (118288290): F-type H+-transporting ATPase subunit c [K02128]
118302182: F-type H+-transporting ATPase subunit c [K02128]
atp5mc3a (118320637): F-type H+-transporting ATPase subunit c [K02128]
atp5mea (118284487): F-type H+-transporting ATPase subunit e [K02129]
atp5mf (118288515): F-type H+-transporting ATPase subunit f [K02130]
atp5pf (118300938): F-type H+-transporting ATPase subunit 6 [K02131]
atp5f1a (118285322): F-type H+-transporting ATPase subunit alpha [K02132]
118313715: F-type H+-transporting ATPase subunit alpha [K02132]
atp5f1b (118310621): ATP synthase subunit beta, mitochondrial [K02133; EC 7.1.2.2]
atp5f1d (118318296): F-type H+-transporting ATPase subunit delta [K02134]
atp5f1e (118316454): F-type H+-transporting ATPase subunit epsilon [K02135]
atp5f1c (118283317): F-type H+-transporting ATPase subunit gamma [K02136]
atp5po (118319313): F-type H+-transporting ATPase subunit O [K02137]
atp5pd (118312859): F-type H+-transporting ATPase subunit d [K02138]
atp5mg (118300764): F-type H+-transporting ATPase subunit g [K02140]
118311059: F-type H+-transporting ATPase subunit g [K02140]
atp6v1h (118311206): V-type H+-transporting ATPase subunit H [K02144]
atp6v1ab (118290895): V-type proton ATPase catalytic subunit A [K02145; EC 7.1.2.2]
118301242: V-type proton ATPase catalytic subunit A [K02145; EC 7.1.2.2]
atp6v0d1 (118302113): V-type H+-transporting ATPase subunit d [K02146]
118310750: V-type H+-transporting ATPase subunit d [K02146]
atp6v1b2a (118283727): V-type proton ATPase subunit B, kidney isoform [K02147]
atp6v1c2 (118286664): V-type H+-transporting ATPase subunit C [K02148]
atp6v1c1b (118292281): V-type H+-transporting ATPase subunit C [K02148]
118301911: V-type H+-transporting ATPase subunit C [K02148]
atp6v1d (118290158): V-type H+-transporting ATPase subunit D [K02149]
atp6v1e1b (118282626): V-type H+-transporting ATPase subunit E [K02150]
atp6v1e1a (118315539): V-type H+-transporting ATPase subunit E [K02150]
124850874: V-type proton ATPase subunit F [K02151]
atp6v1g1 (118284539): V-type H+-transporting ATPase subunit G [K02152]
atp6v0e2 (118312335): V-type H+-transporting ATPase subunit e [K02153]
atp6v0e1 (118319335): V-type H+-transporting ATPase subunit e [K02153]
atp6v0a2a (118285461): V-type proton ATPase 116 kDa subunit a 2 isoform X1 [K02154]
atp6v0a1b (118287940): V-type proton ATPase 116 kDa subunit a isoform X1 [K02154]
atp6v0a1a (118288660): V-type proton ATPase 116 kDa subunit a isoform X1 [K02154]
atp6v0a2b (118314112): V-type proton ATPase 116 kDa subunit a [K02154]
tcirg1b (118319272): T cell immune regulator 1, ATPase H+ transporting V0 subunit a3b [K02154]
atp6v0cb (118287455): V-type H+-transporting ATPase 16kDa proteolipid subunit [K02155]
atp6v0ca (118288491): V-type H+-transporting ATPase 16kDa proteolipid subunit [K02155]
COX1 (8382074): cytochrome c oxidase subunit I [K02256; EC 7.1.1.9]
cox10 (118287362): protoheme IX farnesyltransferase, mitochondrial isoform X1 [K02257; EC 2.5.1.141]
cox11 (118287781): cytochrome c oxidase assembly protein subunit 11 [K02258]
cox15 (118284240): cytochrome c oxidase assembly protein COX15 homolog [K02259; EC 1.17.99.9]
118283188: cytochrome c oxidase assembly protein subunit 17 [K02260]
COX2 (8382075): cytochrome c oxidase subunit 2 [K02261]
COX3 (8382078): cytochrome c oxidase subunit 3 [K02262]
cox4i1 (118302404): cytochrome c oxidase subunit 4 isoform 1, mitochondrial [K02263]
118301016: cytochrome c oxidase subunit 5B, mitochondrial [K02265]
118313394: cytochrome c oxidase subunit 6A, mitochondrial [K02266]
118287378: cytochrome c oxidase subunit 6B1 [K02267]
118315645: cytochrome c oxidase subunit 6B1 [K02267]
118309373: cytochrome c oxidase subunit 6c [K02268]
118300359: cytochrome c oxidase subunit 7b [K02271]
118314534: cytochrome c oxidase subunit 7c [K02272]
118286655: cytochrome c oxidase subunit 8 [K02273]
118315159: cytochrome c oxidase subunit 8 [K02273]
si:dkey-85n7.8 (124850867): cytochrome c oxidase subunit 8 [K02273]
atp6v0b (118311046): V-type H+-transporting ATPase 21kDa proteolipid subunit [K03661]
atp6ap1a (118317063): V-type H+-transporting ATPase S1 subunit [K03662]
atp6ap1b (118317377): V-type H+-transporting ATPase S1 subunit [K03662]
ndufs4 (118314438): NADH dehydrogenase (ubiquinone) Fe-S protein 4 [K03937]
ndufs5 (118292403): NADH dehydrogenase (ubiquinone) Fe-S protein 5 [K03938]
ndufs6 (118311458): NADH dehydrogenase (ubiquinone) Fe-S protein 6 [K03939]
ndufa1 (118319138): NADH dehydrogenase (ubiquinone) 1 alpha subcomplex subunit 1 [K03945]
ndufa2 (118301229): NADH dehydrogenase (ubiquinone) 1 alpha subcomplex subunit 2 [K03946]
ndufa3 (118315018): NADH dehydrogenase (ubiquinone) 1 alpha subcomplex subunit 3 [K03947]
coxfa4b (118287560): NADH dehydrogenase (ubiquinone) 1 alpha subcomplex subunit 4 [K03948]
coxfa4a (118288669): NADH dehydrogenase (ubiquinone) 1 alpha subcomplex subunit 4 [K03948]
118308998: NADH dehydrogenase (ubiquinone) 1 alpha subcomplex subunit 4 [K03948]
ndufa4l2a (118317116): NADH dehydrogenase (ubiquinone) 1 alpha subcomplex subunit 4 [K03948]
ndufa5 (118286492): NADH dehydrogenase (ubiquinone) 1 alpha subcomplex subunit 5 [K03949]
ndufa6 (118289380): NADH dehydrogenase (ubiquinone) 1 alpha subcomplex subunit 6 [K03950]
ndufa7 (118318656): NADH dehydrogenase (ubiquinone) 1 alpha subcomplex subunit 7 [K03951]
ndufa8 (118284558): NADH dehydrogenase (ubiquinone) 1 alpha subcomplex subunit 8 [K03952]
ndufa9a (118315586): NADH dehydrogenase (ubiquinone) 1 alpha subcomplex subunit 9 [K03953]
ndufa10 (118320368): NADH dehydrogenase (ubiquinone) 1 alpha subcomplex subunit 10 [K03954]
ndufab1b (118288379): NADH dehydrogenase (ubiquinone) 1 alpha/beta subcomplex 1, acyl-carrier protein [K03955]
ndufa11 (118318533): NADH dehydrogenase (ubiquinone) 1 alpha subcomplex subunit 11 [K03956]
118290326: NADH dehydrogenase (ubiquinone) 1 beta subcomplex subunit 1 [K03957]
ndufb2 (118286081): NADH dehydrogenase (ubiquinone) 1 beta subcomplex subunit 2 [K03958]
ndufb3 (118311781): NADH dehydrogenase (ubiquinone) 1 beta subcomplex subunit 3 [K03959]
ndufb4 (118291019): NADH dehydrogenase (ubiquinone) 1 beta subcomplex subunit 4 [K03960]
ndufb5 (118317984): NADH dehydrogenase (ubiquinone) 1 beta subcomplex subunit 5 [K03961]
ndufb6 (118312543): NADH dehydrogenase (ubiquinone) 1 beta subcomplex subunit 6 [K03962]
ndufb7 (118311928): NADH dehydrogenase (ubiquinone) 1 beta subcomplex subunit 7 [K03963]
ndufb8 (118287359): NADH dehydrogenase (ubiquinone) 1 beta subcomplex subunit 8 [K03964]
ndufb9 (118292285): NADH dehydrogenase (ubiquinone) 1 beta subcomplex subunit 9 [K03965]
ndufb10 (118288876): NADH dehydrogenase (ubiquinone) 1 beta subcomplex subunit 10 [K03966]
ndufc2 (118299092): NADH dehydrogenase (ubiquinone) 1 subunit C2 [K03968]
118292011: cytochrome c-a [K08738]
ndufb11 (118317453): NADH dehydrogenase (ubiquinone) 1 beta subcomplex subunit 11 [K11351]
ndufa12 (118292296): NADH dehydrogenase (ubiquinone) 1 alpha subcomplex subunit 12 [K11352]
ndufa13 (118311748): NADH dehydrogenase (ubiquinone) 1 alpha subcomplex subunit 13 [K11353]
118287281: phospholysine phosphohistidine inorganic pyrophosphate phosphatase [K11725; EC 3.6.1.1, 3.1.3.-]

The pathway described above: Oxidative phosphorylation - Scophthalmus maximus (turbot)
KEGG pathway smau00190
Class: Metabolism > Energy metabolism

Modules complete in this genome
NADH:ubiquinone oxidoreductase, mitochondria (M00142)
NADH dehydrogenase (ubiquinone) Fe-S protein/flavoprotein complex, mitochondria (M00143)
NADH dehydrogenase (ubiquinone) 1 alpha subcomplex (M00146)
Succinate dehydrogenase (ubiquinone) (M00148)
Cytochrome bc1 complex respiratory unit (M00151)
F-type ATPase, eukaryotes (M00158)
V-type ATPase, eukaryotes (M00160)
